Organism: Homo sapiens

Components:
GNB5 (Guanine nucleotide-binding protein subunit beta-5, UniProt O14775)
RGS6 (Regulator of G protein signaling 6, UniProt P49758)
RGS7 (Regulator of G protein signaling 7, UniProt P49802)
PRPF40B (Pre-mRNA-processing factor 40 homolog B, UniProt Q6NWY9)

hu.MAP: huMAP3_11254.1
Evidence: machine learning method evidence used in automatic assertion (ECO:0008004)

Complex: Predicted complex GNB5-PRPF40B-RGS6-RGS7
Complex Portal accession: CPX-18313